DMRT2: predicted functional interactions
Reactome functional interaction network. Organism: Homo sapiens.

DMRT2 has a predicted functional interaction (classifier score) with DMRTB1 (0.90), HOXD1 (0.89), ZNF18 (0.89), ZNF3 (0.88), ZNF81 (0.89).